Quorum sensing - Arcanobacterium buesumense
KEGG pathway arca02024
Organism: Arcanobacterium buesumense (Prokaryotes > Bacteria > Actinomycetota > Arcanobacterium)
The steps and any description are KEGG's general ones. This genome's genes are matched to them by orthology.
Class: Cellular Processes > Cellular community - prokaryotes

Interactions and regulation (reference wiring, genes placed by orthology):
- HC352_00555 [luxS] is linked to R-THMF (relation type not given).

Genes:
- HC352_00555: S-ribosylhomocysteine lyase [K07173; EC 4.4.1.21]
- HC352_00440: glycosyltransferase family 2 protein [K12990; EC 2.4.1.-]
- HC352_03585: 3-deoxy-7-phosphoheptulonate synthase [K01626; EC 2.5.1.54]
- HC352_02720: long-chain fatty acid--CoA ligase [K01897; EC 6.2.1.3]
- HC352_03140: AMP-binding protein [K01897; EC 6.2.1.3]
- HC352_08495: Crp/Fnr family transcriptional regulator [K10914]
- HC352_00285: peptide ABC transporter substrate-binding protein [K02035]
- HC352_00290: ABC transporter permease [K02033]
- HC352_04685: ABC transporter permease [K02033]
- HC352_00295: ABC transporter permease [K02034]
- HC352_04680: dipeptide/oligopeptide/nickel ABC transporter permease/ATP-binding protein [K02031]
- HC352_00300: ABC transporter ATP-binding protein [K02031]
- HC352_04675: ABC transporter ATP-binding protein [K02032]
- yidC (HC352_08925): membrane protein insertase YidC [K03217]
- secE (HC352_07240): preprotein translocase subunit SecE [K03073]
- secG (HC352_04205): preprotein translocase subunit SecG [K03075]
- secY (HC352_07065): preprotein translocase subunit SecY [K03076]
- yajC (HC352_03905): preprotein translocase subunit YajC [K03210]
- secA (HC352_01495): preprotein translocase subunit SecA [K03070; EC 7.4.2.8]
- ftsY (HC352_02780): signal recognition particle-docking protein FtsY [K03110]
- ffh (HC352_02785): signal recognition particle protein [K03106; EC 3.6.5.4]
